Glycolysis / Gluconeogenesis - Marinomonas pontica
KEGG pathway mpon00010
Organism: Marinomonas pontica (Prokaryotes > Bacteria > other Gammaproteobacteria > Marinomonas)
Derived from the reference map by orthology, which does not show that the pathway is active here.
Only part of this genome's gene assignments is listed here.
Class: Metabolism > Carbohydrate metabolism

Glycolysis is the process of converting glucose into pyruvate and generating small amounts of ATP (energy) and NADH (reducing power). It is a central pathway that produces important precursor metabolites: six-carbon compounds of glucose-6P and fructose-6P and three-carbon compounds of glycerone-P, glyceraldehyde-3P, glycerate-3P, phosphoenolpyruvate, and pyruvate. Acetyl-CoA, another important precursor metabolite, is produced by oxidative decarboxylation of pyruvate. When the enzyme genes of this pathway are examined in completely sequenced genomes, the reaction steps of three-carbon compounds from glycerone-P to pyruvate form a conserved core module, which is found in almost all organisms and which sometimes contains operon structures in bacterial genomes. Gluconeogenesis is a synthesis pathway of glucose from noncarbohydrate precursors. It is essentially a reversal of glycolysis with minor variations of alternative paths.

## Gluconeogenesis, oxaloacetate => fructose-6P (module M00003, complete in this genome)
(1) Oxaloacetate => Phosphoenolpyruvate. ATP + Oxaloacetate <=> ADP + Phosphoenolpyruvate + CO2 (R00341, EC 4.1.1.49). Catalysed by phosphoenolpyruvate carboxykinase (ATP): pckA (MACH16_24540).
(2) Phosphoenolpyruvate <=> 2-Phospho-D-glycerate. 2-Phospho-D-glycerate <=> Phosphoenolpyruvate + H2O (R00658, EC 4.2.1.11). Catalysed by enolase 1/2/3: eno (MACH16_08940).
(3) 2-Phospho-D-glycerate <=> 3-Phospho-D-glycerate (R01518, EC 5.4.2.12). Catalysed by 2,3-bisphosphoglycerate-independent phosphoglycerate mutase: gpmI (MACH16_28010).
(4) 3-Phospho-D-glycerate <=> 3-Phospho-D-glyceroyl phosphate. ATP + 3-Phospho-D-glycerate <=> ADP + 3-Phospho-D-glyceroyl phosphate (R01512, EC 2.7.2.3). Catalysed by phosphoglycerate kinase: pgk (MACH16_30680).
(5) 3-Phospho-D-glyceroyl phosphate <=> D-Glyceraldehyde 3-phosphate. D-Glyceraldehyde 3-phosphate + Orthophosphate + NAD+ <=> 3-Phospho-D-glyceroyl phosphate + NADH + H+ (R01061, EC 1.2.1.12). Catalysed by glyceraldehyde 3-phosphate dehydrogenase (phosphorylating): gap (MACH16_05130), gapA_2 (MACH16_07270).
(6) D-Glyceraldehyde 3-phosphate <=> Glycerone phosphate (R01015, EC 5.3.1.1). Catalysed by triosephosphate isomerase (TIM): tpiA (MACH16_25400).
(7) Glycerone phosphate + D-Glyceraldehyde 3-phosphate <=> D-Fructose 1,6-bisphosphate. D-Fructose 1,6-bisphosphate <=> Glycerone phosphate + D-Glyceraldehyde 3-phosphate (R01068, EC 4.1.2.13). Catalysed by fructose-bisphosphate aldolase, class II: fba (MACH16_30670).
(8) D-Fructose 1,6-bisphosphate => D-Fructose 6-phosphate. D-Fructose 1,6-bisphosphate + H2O <=> D-Fructose 6-phosphate + Orthophosphate (R00762, EC 3.1.3.11). Catalysed by fructose-1,6-bisphosphatase I: fbp (MACH16_29840).

## Pyruvate oxidation, pyruvate => acetyl-CoA (module M00307, complete in this genome)
(1) Pyruvate + Thiamin diphosphate => 2-(alpha-Hydroxyethyl)thiamine diphosphate. Pyruvate + Thiamin diphosphate <=> 2-(alpha-Hydroxyethyl)thiamine diphosphate + CO2 (R00014, EC 1.2.4.1). Catalysed by pyruvate dehydrogenase E1 component: aceE (MACH16_16730).
(2) 2-(alpha-Hydroxyethyl)thiamine diphosphate + Enzyme N6-(lipoyl)lysine <=> [Dihydrolipoyllysine-residue acetyltransferase] S-acetyldihydrolipoyllysine + Thiamin diphosphate (R03270, EC 1.2.4.1). Catalysed by pyruvate dehydrogenase E1 component: aceE.
(3) [Dihydrolipoyllysine-residue acetyltransferase] S-acetyldihydrolipoyllysine <=> Acetyl-CoA + Enzyme N6-(dihydrolipoyl)lysine. Acetyl-CoA + Enzyme N6-(dihydrolipoyl)lysine <=> CoA + [Dihydrolipoyllysine-residue acetyltransferase] S-acetyldihydrolipoyllysine (R02569, EC 2.3.1.12). Catalysed by pyruvate dehydrogenase E2 component (dihydrolipoyllysine-residue acetyltransferase): aceF (MACH16_16720).
- Alternative to steps 1-3: Pyruvate => Acetyl-CoA. Pyruvate + CoA + NAD+ <=> Acetyl-CoA + CO2 + NADH + H+ (R00209, EC 1.2.1.104). Catalysed by pyruvate dehydrogenase E1 component: aceE; dihydrolipoyl dehydrogenase: MACH16_00730, lpdG (MACH16_19700); pyruvate dehydrogenase E2 component (dihydrolipoyllysine-residue acetyltransferase): aceF.
(4) Enzyme N6-(dihydrolipoyl)lysine <=> Enzyme N6-(lipoyl)lysine. Enzyme N6-(dihydrolipoyl)lysine + NAD+ <=> Enzyme N6-(lipoyl)lysine + NADH + H+ (R07618, EC 1.8.1.4). Catalysed by dihydrolipoyl dehydrogenase: MACH16_00730, lpdG.

## Glycolysis (Embden-Meyerhof pathway), glucose => pyruvate (module M00001, partly present)
(1) alpha-D-Glucose => alpha-D-Glucose 6-phosphate. ATP + alpha-D-Glucose <=> ADP + alpha-D-Glucose 6-phosphate (R01786, EC 2.7.1.2). Catalysed by glucokinase: glk (MACH16_25260).
(2) alpha-D-Glucose 6-phosphate <=> D-Fructose 6-phosphate (R13199, EC 5.3.1.9). Catalysed by glucose-6-phosphate isomerase: pgi (MACH16_28620).
(3) D-Fructose 6-phosphate => D-Fructose 1,6-bisphosphate. Reaction R00756 or R05805.
(4) D-Fructose 1,6-bisphosphate <=> Glycerone phosphate + D-Glyceraldehyde 3-phosphate. Reaction R01068 (fba), as in step 7 of module M00003.
(5) Glycerone phosphate <=> D-Glyceraldehyde 3-phosphate. Reaction R01015 (tpiA), as in step 6 of module M00003.
(6) D-Glyceraldehyde 3-phosphate <=> 3-Phospho-D-glyceroyl phosphate. Reaction R01061 (gap, gapA_2), as in step 5 of module M00003.
(7) 3-Phospho-D-glyceroyl phosphate <=> 3-Phospho-D-glycerate. Reaction R01512 (pgk), as in step 4 of module M00003.
(8) 3-Phospho-D-glycerate <=> 2-Phospho-D-glycerate. Reaction R01518 (gpmI), as in step 3 of module M00003.
(9) 2-Phospho-D-glycerate <=> Phosphoenolpyruvate. Reaction R00658 (eno), as in step 2 of module M00003.
(10) Phosphoenolpyruvate => Pyruvate. ATP + Pyruvate <=> ADP + Phosphoenolpyruvate (R00200, EC 2.7.1.40). Catalysed by pyruvate kinase: MACH16_07260.

## Further reactions
- alpha-D-Glucose <=> beta-D-Glucose (R01602, EC 5.1.3.3). Catalysed by aldose 1-epimerase: MACH16_18080.
- beta-D-Glucose => beta-D-Glucose 6-phosphate. ATP + beta-D-Glucose <=> ADP + beta-D-Glucose 6-phosphate (R01600, EC 2.7.1.2). Catalysed by glucokinase: glk.
- alpha-D-Glucose 6-phosphate <=> beta-D-Glucose 6-phosphate (R02739, EC 5.1.3.15, 5.3.1.9). Catalysed by glucose-6-phosphate 1-epimerase: MACH16_03720; glucose-6-phosphate isomerase: pgi.
- alpha-D-Glucose 6-phosphate <=> beta-D-Fructose 6-phosphate (R02740, EC 5.3.1.9). Catalysed by glucose-6-phosphate isomerase: pgi.
- Pyruvate <=> Phosphoenolpyruvate. ATP + Pyruvate + H2O <=> AMP + Phosphoenolpyruvate + Orthophosphate (R00199, EC 2.7.9.2). Catalysed by pyruvate, water dikinase: ppsA (MACH16_09830).
- Acetate => Acetyl-CoA. ATP + Acetate + CoA <=> AMP + Diphosphate + Acetyl-CoA (R00235, EC 6.2.1.1). Catalysed by acetyl-CoA synthetase: acs (MACH16_21570).
- Acetaldehyde <=> Acetate. Acetaldehyde + NADP+ + H2O <=> Acetate + NADPH + H+ (R00711, EC 1.2.1.-). Catalysed by aldehyde dehydrogenase: MACH16_23190.
- Ethanol <=> Acetaldehyde. Ethanol + NADP+ <=> Acetaldehyde + NADPH + H+ (R00746, EC 1.1.1.2). Catalysed by alcohol dehydrogenase (NADP+): MACH16_32190.
- Ethanol <=> Acetaldehyde. Ethanol + NAD+ <=> Acetaldehyde + NADH + H+ (R00754, EC 1.1.1.1). Catalysed by S-(hydroxymethyl)glutathione dehydrogenase / alcohol dehydrogenase: frmA (MACH16_06390); alcohol dehydrogenase, propanol-preferring: MACH16_16280.
- D-Glucose 1-phosphate => alpha-D-Glucose. D-Glucose 1-phosphate + H2O <=> alpha-D-Glucose + Orthophosphate (R00947, EC 3.1.3.10). Catalysed by glucose-1-phosphatase: MACH16_21590.
- D-Glucose 1-phosphate <=> alpha-D-Glucose 6-phosphate (R00959, EC 5.4.2.2). Catalysed by phosphoglucomutase: pgm (MACH16_15170).

## Modules complete in this genome
- Glycolysis, core module involving three-carbon compounds (M00002)
- Gluconeogenesis, oxaloacetate => fructose-6P (M00003)
- Pyruvate oxidation, pyruvate => acetyl-CoA (M00307)
